A KEGG organism pathway
Organism: Priestia flexa (Prokaryotes > Bacteria > Bacilli > Priestia)
Projected from a reference pathway through KEGG orthologs, so not all of it need apply to this organism.

Reactions:
* Benzonitrile => Benzoate. Benzonitrile + 2 H2O <=> Benzoate + Ammonia (R05591, EC 3.5.5.1). Catalysed by nitrilase: BC359_18825, BC359_07360.
* Benzamide => Benzoate. Benzamide + H2O <=> Benzoate + Ammonia (R05590, EC 3.5.1.4). Catalysed by amidase: BC359_15745.
* 3-Hydroxy-5-oxohexanoate => 3-Hydroxy-5-oxohexanoyl-CoA. 3-Hydroxy-5-oxohexanoate + Acetyl-CoA <=> 3-Hydroxy-5-oxohexanoyl-CoA + Acetate (R07832, EC 2.8.3.8). Catalysed by acetate CoA/acetoacetate CoA-transferase beta subunit: BC359_07865.

This pathway is Aminobenzoate degradation - Priestia flexa.
KEGG pathway bfx00627
Class: Metabolism > Xenobiotics biodegradation and metabolism
